Organism: Cupidesulfovibrio liaohensis KPS, genome GCF_031326125.1 (Thermodesulfobacteriota); 12 of 18 orthologous groups of one pathway present.

- GlpA, Glycerol-3-phosphate dehydrogenase (COG0578; EC 1.1.5.3): KPS_RS05000 (WP_309542331.1, 542 aa), KPS_RS06960 (WP_309542642.1, 392 aa)
- GpsA, Glycerol-3-phosphate dehydrogenase (COG0240; EC 1.1.1.94): KPS_RS14560 (WP_309543115.1, 330 aa)
- DAK1, Dihydroxyacetone kinase (COG2376; EC 2.7.1.29;EC 2.7.1.121): KPS_RS15010 (WP_309540978.1, 210 aa)
- Idi, Isopentenyldiphosphate isomerase (COG1443; EC 5.3.3.2): KPS_RS02230 (WP_309541860.1, 237 aa)
- LldD, Isopentenyl-diphosphate delta-isomerase (COG1304; EC 5.3.3.2): KPS_RS07380 (WP_309543075.1, 339 aa)
- Dxr, 1-deoxy-D-xylulose 5-phosphate reductoisomerase (COG0743; EC 1.1.1.267): KPS_RS16795 (WP_309541270.1, 444 aa)
- IspA, Geranylgeranyl pyrophosphate synthase (COG0142; EC 2.5.1.10): KPS_RS00730 (WP_309541619.1, 313 aa), KPS_RS14490 (WP_309540895.1, 331 aa)
- IspD, 2-C-methyl-D-erythritol 4-phosphate cytidylyltransferase (COG1211; EC 2.7.7.60): KPS_RS01765 (WP_309541789.1, 438 aa)
- IspE, 4-diphosphocytidyl-2-C-methyl-D-erythritol 2-phosphate synthase (COG1947; EC 2.7.1.148): KPS_RS03010 (WP_309541975.1, 253 aa), KPS_RS03015 (WP_309541976.1, 98 aa)
- IspF, 2-C-methyl-D-erythritol 2,4-cyclodiphosphate synthase (COG0245; EC 4.6.1.12): KPS_RS01765 (WP_309541789.1, 438 aa)
- IspG, 4-hydroxy-3-methylbut-2-enyl diphosphate synthase IspG/GcpE (COG0821; EC 1.17.7.1;EC 1.17.7.3): KPS_RS00705 (WP_309541615.1, 363 aa)
- IspH, 4-Hydroxy-3-methylbut-2-enyl diphosphate reductase IspH (COG0761; EC 1.17.7.4): KPS_RS11295 (WP_309540361.1, 281 aa)
Not found in this genome: GldA (COG0371), PksG (COG3425), HMG1 (COG1257), ERG12 (COG1577), ERG8 (COG3890), MVD1 (COG3407)

Pathway or system: Isoprenoid biosynthesis.
